Purine catabolism in Acinetobacter baumannii AB31
Subsystem of AGORA2 Acinetobacter baumannii AB31, a genome-scale metabolic model of Acinetobacter baumannii AB31, version 2.01. It holds 13 reactions and 13 genes.

1. 5aizc decarboxylase (5AIZCDC), EC 4.1.1.21
   5-amino-1-(5-phospho-D-ribosyl)imidazole-4-carboxylate + H+ → 5-amino-1-(5-phospho-D-ribosyl)imidazole + CO2  (cytosol)
   Genes: (Acinetobacter_baumannii_AB31__.RAST.CDS.1341 and Acinetobacter_baumannii_AB31__.RAST.CDS.1340) or Acinetobacter_baumannii_AB31__.RAST.CDS.1341 or Acinetobacter_baumannii_AB31__.RAST.CDS.1340

2. Adenosine Deaminase (ADA), EC 3.5.4.4
   Adenosine + H2O + H+ → Inosine + Ammonium  (cytosol)
   Genes: Acinetobacter_baumannii_AB31__.RAST.CDS.1489 or Acinetobacter_baumannii_AB31__.RAST.CDS.942

3. Purine-Nucleoside Phosphorylase (Inosine) (PUNP5), EC 2.4.2.1, 2.4.2.15
   Inosine + phosphate ⇌ Hypoxanthine + alpha-D-Ribose 1-phosphate  (cytosol)
   Genes: Acinetobacter_baumannii_AB31__.RAST.CDS.3499

4. Purine-Nucleoside Phosphorylase (Deoxyinosine) (PUNP6), EC 2.4.2.1, 2.4.2.4
   Deoxyinosine + phosphate ⇌ 2-Deoxy-D-ribose 1-phosphate + Hypoxanthine  (cytosol)
   Genes: Acinetobacter_baumannii_AB31__.RAST.CDS.3499

5. Purine-Nucleoside Phosphorylase (Deoxyadenosine) (PUNP2), EC 2.4.2.1
   2-deoxyadenosine + phosphate ⇌ 2-Deoxy-D-ribose 1-phosphate + Adenine  (cytosol)
   Genes: Acinetobacter_baumannii_AB31__.RAST.CDS.3499

6. Purine-Nucleoside Phosphorylase (Deoxyguanosine) (PUNP4), EC 2.4.2.1, 2.4.2.4
   Deoxyguanosine + phosphate ⇌ 2-Deoxy-D-ribose 1-phosphate + Guanine  (cytosol)
   Genes: Acinetobacter_baumannii_AB31__.RAST.CDS.3499

7. Guanine Deaminase (GUAD), EC 3.5.4.3
   Guanine + H2O + H+ → Ammonium + Xanthine  (cytosol)
   Genes: Acinetobacter_baumannii_AB31__.RAST.CDS.1330

8. xanthine phosphoribosyltransferase (XPPT), EC 2.4.2.22, 2.4.2.8
   5-Phospho-alpha-D-ribose 1-diphosphate + Xanthine → Diphosphate + Xanthosine 5-phosphate  (cytosol)
   Genes: Acinetobacter_baumannii_AB31__.RAST.CDS.1328 or Acinetobacter_baumannii_AB31__.RAST.CDS.3125

9. Xanthine:NAD+ Oxidoreductase (r0502), EC 1.17.1.4
   H2O + NAD+ + Xanthine → H+ + NADH + Urate  (cytosol)
   Genes: Acinetobacter_baumannii_AB31__.RAST.CDS.285 and Acinetobacter_baumannii_AB31__.RAST.CDS.286 and Acinetobacter_baumannii_AB31__.RAST.CDS.285

10. Purine-Nucleoside Phosphorylase (Guanosine) (PUNP3), EC 2.4.2.1, 2.4.2.15
   Guanosine + phosphate ⇌ Guanine + alpha-D-Ribose 1-phosphate  (cytosol)
   Genes: Acinetobacter_baumannii_AB31__.RAST.CDS.3499

11. Allantoate amidinohydrolase (ALLTAH), EC 3.5.3.4
   allantoate + H2O ⇌ (-)-Ureidoglycolate + Urea  (cytosol)
   Genes: Acinetobacter_baumannii_AB31__.RAST.CDS.3441

12. (S)(+)-Allantoin racemase (ALLTNR)
   Allantoin ⇌ (R)-Allantoin  (cytosol)
   Genes: Acinetobacter_baumannii_AB31__.RAST.CDS.1838

13. 5-Nucleotidase (IMP) (NTD11), EC 3.1.3.5, 3.1.3.99
   H2O + IMP → Inosine + phosphate  (cytosol)
   Genes: Acinetobacter_baumannii_AB31__.RAST.CDS.2153